Pathway: Virion - Flavivirus and Alphavirus - Hemitrygon akajei (red stingray)
KEGG pathway haka03264
Organism: Hemitrygon akajei (red stingray) (Eukaryotes > Animals > other Vertebrates > Cartilaginous fishes)
Projected from a reference pathway through KEGG orthologs, so not all of it need apply to this organism.
Class: Genetic Information Processing > Information processing in viruses

Genes
  tyro3 (140725193): TYRO3 protein tyrosine kinase 3 [K05116; EC 2.7.10.1]
  140740194: CD209 antigen-like protein C [K06563]
